Organism: Aspergillus tanneri. Proteins placed by automatic annotation (unreviewed entries).

Other members. Genes: EYZ11_012600 (A0A4S3J1Y7)

Pathway: iron-sulfur cluster biosynthesis (cofactor biosynthesis) in Aspergillus tanneri.
